Polypeptide chain elongation in Mycobacterium vicinigordonae

Class: Protein biosynthesis. Proteins placed by automatic annotation (unreviewed entries).

Other members. Genes: efp (H0P51_11815, A0A7D6E2Q8)
